Target: BTG4
Organism: Homo sapiens
Evidence: text mining, prediction, high-throughput screens or automatic expansion of pathway diagrams; not curated as such by hand
Identifier: Q9NY30
Protein name: Protein BTG4

Text-mined or predicted regulation:
Transcription factors without a cited paper, each regulates transcription of BTG4: CEBPA, EGR1, MITF, TP53 [PAZAR, DoRothEA confidence D]; E2F1 [RegNetwork, TRED, DoRothEA confidence D]